Organism: Cytobacillus horneckiae. Proteins placed by automatic annotation (unreviewed entries).

Sub-pathway: L-cysteine from L-serine
Step 1 of 2: serine O-acetyltransferase (EC 2.3.1.30). Genes: cysE (CWS20_12265, A0A2N0ZGX5)
  L-serine + acetyl-CoA = O-acetyl-L-serine + CoA [RHEA:24560]
Step 2 of 2: cysteine synthase (EC 2.5.1.47). Genes: cysK (CWS20_23675, A0A2N0ZAD0), cysK (CWS20_18185, A0A2N0ZDE9)
  O-acetyl-L-serine + hydrogen sulfide = L-cysteine + acetate [RHEA:14829]

Pathway: L-cysteine biosynthesis (amino-acid biosynthesis) in Cytobacillus horneckiae.
